AGORA2 Paeniclostridium sordellii UMC164: NAD metabolism
Organism: Paeniclostridium sordellii UMC164
9 reactions and 10 genes.
Reactions are grouped by the subsystem they have in other AGORA2 strains.

1. NAD Kinase (NADK), EC 2.7.1.23
   ATP + Nicotinamide adenine dinucleotide → ADP + proton + Nicotinamide adenine dinucleotide phosphate  (cytoplasm)
   Genes: Paeniclostridium_sordellii_UMC164__.RAST.CDS.89
   Rhea 18632; KEGG R00104; MetaNetX MNXR101882

2. NAD kinase (dTTP) (NADK2), EC 2.7.1.23
   dTTP + Nicotinamide adenine dinucleotide → dTDP + proton + Nicotinamide adenine dinucleotide phosphate  (cytoplasm)
   Genes: Paeniclostridium_sordellii_UMC164__.RAST.CDS.89
   MetaNetX MNXR94325

3. Purine-Nucleoside Phosphorylase (PNP), EC 2.4.2.-, 2.4.2.1
   hydrogenphosphate + N-Ribosylnicotinamide ⇌ proton + Nicotinamide + alpha-D-Ribose 1-phosphate  (cytoplasm)
   Genes: Paeniclostridium_sordellii_UMC164__.RAST.CDS.418 or Paeniclostridium_sordellii_UMC164__.RAST.CDS.2288 or Paeniclostridium_sordellii_UMC164__.RAST.CDS.1376 or Paeniclostridium_sordellii_UMC164__.RAST.CDS.1567
   KEGG R02294; MetaNetX MNXR103048

4. nicotinamidase (NNAM), EC 3.5.1.19
   Water + Nicotinamide → Nicotinate + Ammonium  (cytoplasm)
   Genes: Paeniclostridium_sordellii_UMC164__.RAST.CDS.2833
   MetaNetX MNXR83458

5. NAPRTase (NAPRT), EC 2.4.2.11
   proton + Nicotinate + 5-Phospho-alpha-D-ribose 1-diphosphate → Nicotinate D-ribonucleotide + Diphosphate  (cytoplasm)
   Genes: Paeniclostridium_sordellii_UMC164__.RAST.CDS.3325
   MetaNetX MNXR101910

6. Nicotinate-Nucleotide Adenylyltransferase (NNATr), EC 2.7.7.1, 2.7.7.18
   ATP + proton + Nicotinate D-ribonucleotide → Deamino-NAD+ + Diphosphate  (cytoplasm)
   Genes: Paeniclostridium_sordellii_UMC164__.RAST.CDS.158
   Rhea 22863; KEGG R03005; MetaNetX MNXR101978

7. NAD synthase (nh3) (NADS1), EC 6.3.1.5, 6.3.5.1
   ATP + Deamino-NAD+ + Ammonium → AMP + proton + Nicotinamide adenine dinucleotide + Diphosphate  (cytoplasm)
   Genes: Paeniclostridium_sordellii_UMC164__.RAST.CDS.2985
   Rhea 21191; KEGG R00189; MetaNetX MNXR101897

8. Nicotinate-nucleotide dimethylbenzimidazole phosphoribosyltransferase (NNDMBRT), EC 2.4.2.21
   5,6-Dimethylbenzimidazole + Nicotinate D-ribonucleotide → N1-(5-Phospho-alpha-D-ribosyl)-5,6-dimethylbenzimidazole + proton + Nicotinate  (cytoplasm)
   Genes: Paeniclostridium_sordellii_UMC164__.RAST.CDS.53
   MetaNetX MNXR3837

9. nucleotide phosphatase (NP1_r), EC 2.4.2.1
   proton + Nicotinate + alpha-D-Ribose 1-phosphate ⇌ Nicotinate D-ribonucleoside + hydrogenphosphate  (cytoplasm)
   Genes: Paeniclostridium_sordellii_UMC164__.RAST.CDS.1567 or Paeniclostridium_sordellii_UMC164__.RAST.CDS.1376 or Paeniclostridium_sordellii_UMC164__.RAST.CDS.2288 or Paeniclostridium_sordellii_UMC164__.RAST.CDS.418
   MetaNetX MNXR3856